N(7)-methylguanine-tRNA biosynthesis in Lacipirellula limnantheis

Class: tRNA modification. Proteins placed by automatic annotation (unreviewed entries).

Member: tRNA (guanine(46)-N(7))-methyltransferase (EC 2.1.1.33). Genes: trmB (I41_42960, A0A517U389)
  guanosine(46) in tRNA + S-adenosyl-L-methionine = N(7)-methylguanosine(46) in tRNA + S-adenosyl-L-homocysteine [RHEA:42708]
